Clusters of the STRING functional association network
Organism: Ophiocordyceps sp. camponotileonardi

Mixed, incl. Calpain-like thiol protease family., and Cellular response to pH: CP532_0048 (Uncharacterized protein); CP532_3084 (Uncharacterized protein); CP532_4458 (Calpain catalytic domain-containing protein); CP532_2154 (Arrestin_C domain-containing protein); CP532_4000 (Uncharacterized protein)
Mostly uncharacterized, incl. Protein maturation by nickel ion transfer, and HTH CenpB-type DNA-binding domain: CP532_0205 (HTH CENPB-type domain-containing protein); CP532_6081 (Uncharacterized protein); CP532_4760 (Uncharacterized protein); CP532_5255 (Uncharacterized protein); CP532_1019 (cobW domain-containing protein); CP532_4643 (Uncharacterized protein); CP532_2757 (Uncharacterized protein); CP532_2005 (Uncharacterized protein); CP532_3873 (Uncharacterized protein); CP532_2341 (Uncharacterized protein); CP532_1786 (Uncharacterized protein); CP532_5297 (Uncharacterized protein); CP532_4196 (Uncharacterized protein); CP532_0646 (Uncharacterized protein); CP532_1698 (Uncharacterized protein); CP532_4088 (SH3 domain-containing protein)
Mixed, incl. Protein maturation by nickel ion transfer, and HTH CenpB-type DNA-binding domain: CP532_0205 (HTH CENPB-type domain-containing protein); CP532_6081 (Uncharacterized protein); CP532_5255 (Uncharacterized protein); CP532_1019 (cobW domain-containing protein); CP532_4643 (Uncharacterized protein); CP532_2005 (Uncharacterized protein); CP532_3873 (Uncharacterized protein); CP532_2341 (Uncharacterized protein); CP532_1786 (Uncharacterized protein); CP532_0646 (Uncharacterized protein); CP532_1698 (Uncharacterized protein)
Mixed, incl. SUMOylation of chromatin organization proteins, and Regulation of actomyosin contractile ring contraction: CP532_6081 (Uncharacterized protein); CP532_5255 (Uncharacterized protein); CP532_4643 (Uncharacterized protein); CP532_2005 (Uncharacterized protein); CP532_3873 (Uncharacterized protein); CP532_1786 (Uncharacterized protein)
Mixed, incl. Organic solute transporter Ostalpha, and SH3 domain: CP532_4760 (Uncharacterized protein); CP532_2757 (Uncharacterized protein); CP532_5297 (Uncharacterized protein); CP532_4196 (Uncharacterized protein); CP532_4088 (SH3 domain-containing protein)
Mixed, incl. Regulation of ion transmembrane transport, and GRAM domain: CP532_6435 (Uncharacterized protein); CP532_0881 (VASt domain-containing protein); CP532_2023 (Uncharacterized protein); CP532_0064 (Uncharacterized protein); CP532_0445 (Uncharacterized protein); CP532_2752 (Uncharacterized protein); CP532_3254 (Uncharacterized protein); CP532_6574 (Mcp5_PH domain-containing protein); CP532_1620 (Uncharacterized protein); CP532_4869 (Uncharacterized protein); CP532_0524 (FAD-binding PCMH-type domain-containing protein)
Regulation of ion transmembrane transport: CP532_0881 (VASt domain-containing protein); CP532_2023 (Uncharacterized protein); CP532_3254 (Uncharacterized protein); CP532_6574 (Mcp5_PH domain-containing protein); CP532_4869 (Uncharacterized protein)
Cytosolic ribosome: CP532_6504 (Uncharacterized protein); CP532_4225 (Uncharacterized protein); CP532_6514 (40S ribosomal protein S6); CP532_4449 (Uncharacterized protein); CP532_4519 (Uncharacterized protein); CP532_4474 (Uncharacterized protein); CP532_2130 (Uncharacterized protein); CP532_4619 (Ribosomal_S7 domain-containing protein); CP532_0918 (40S ribosomal protein S7); CP532_6912 (Uncharacterized protein); CP532_6902 (Uncharacterized protein); CP532_5196 (Uncharacterized protein); CP532_4598 (40S ribosomal protein S25); CP532_4229 (S5 DRBM domain-containing protein); CP532_2498 (60S ribosomal protein L29); CP532_4970 (Uncharacterized protein); CP532_6060 (Uncharacterized protein); CP532_3683 (60S ribosomal protein L27); CP532_6946 (S10_plectin domain-containing protein); CP532_3354 (60S ribosomal protein L13); CP532_5756 (Ribosomal_L7Ae domain-containing protein); CP532_4978 (Uncharacterized protein); CP532_4542 (BAG domain-containing protein); CP532_5776 (Uncharacterized protein); CP532_4197 (Ribosomal_L2_C domain-containing protein); CP532_1106 (Ribosomal_L14e domain-containing protein); CP532_5248 (4HBT domain-containing protein); CP532_5117 (Uncharacterized protein); CP532_5942 (Ribosomal_L7Ae domain-containing protein); CP532_2526 (PITH domain-containing protein); CP532_4319 (Ribosomal_S10 domain-containing protein); CP532_6470 (Uncharacterized protein); CP532_5990 (Ribos_L4_asso_C domain-containing protein); CP532_5992 (Uncharacterized protein); CP532_4217 (Uncharacterized protein); CP532_1174 (RRN7-type domain-containing protein); CP532_0908 (Uncharacterized protein); CP532_5778 (Ribosomal_L16 domain-containing protein); CP532_5843 (40S ribosomal protein S26); CP532_1668 (Ribosomal protein L15); CP532_6486 (Ribosomal_L18A domain-containing protein); CP532_0671 (Uncharacterized protein); CP532_3577 (Uncharacterized protein); CP532_5265 (Uncharacterized protein); RPS1 (40S ribosomal protein S1); CP532_0563 (Uncharacterized protein); CP532_3968 (Uncharacterized protein); CP532_6238 (WD_REPEATS_REGION domain-containing protein); CP532_2442 (40S ribosomal protein S24); CP532_0585 (60S acidic ribosomal protein P0); CP532_6267 (Ribosomal_L18e/L15P domain-containing protein); CP532_3396 (60S ribosomal protein L36); CP532_4112 (Uncharacterized protein); CP532_0650 (Uncharacterized protein); CP532_6228 (Ribosomal protein L19); CP532_6245 (Ribosomal_L18e/L15P domain-containing protein)
Cytosolic ribosome: CP532_6504 (Uncharacterized protein); CP532_4225 (Uncharacterized protein); CP532_6514 (40S ribosomal protein S6); CP532_4449 (Uncharacterized protein); CP532_4519 (Uncharacterized protein); CP532_4474 (Uncharacterized protein); CP532_2130 (Uncharacterized protein); CP532_4619 (Ribosomal_S7 domain-containing protein); CP532_0918 (40S ribosomal protein S7); CP532_6912 (Uncharacterized protein); CP532_6902 (Uncharacterized protein); CP532_5196 (Uncharacterized protein); CP532_4598 (40S ribosomal protein S25); CP532_4229 (S5 DRBM domain-containing protein); CP532_2498 (60S ribosomal protein L29); CP532_4970 (Uncharacterized protein); CP532_3683 (60S ribosomal protein L27); CP532_6946 (S10_plectin domain-containing protein); CP532_3354 (60S ribosomal protein L13); CP532_5756 (Ribosomal_L7Ae domain-containing protein); CP532_4978 (Uncharacterized protein); CP532_4542 (BAG domain-containing protein); CP532_5776 (Uncharacterized protein); CP532_4197 (Ribosomal_L2_C domain-containing protein); CP532_1106 (Ribosomal_L14e domain-containing protein); CP532_5248 (4HBT domain-containing protein); CP532_5942 (Ribosomal_L7Ae domain-containing protein); CP532_4319 (Ribosomal_S10 domain-containing protein); CP532_6470 (Uncharacterized protein); CP532_5990 (Ribos_L4_asso_C domain-containing protein); CP532_5992 (Uncharacterized protein); CP532_4217 (Uncharacterized protein); CP532_1174 (RRN7-type domain-containing protein); CP532_0908 (Uncharacterized protein); CP532_5778 (Ribosomal_L16 domain-containing protein); CP532_5843 (40S ribosomal protein S26); CP532_1668 (Ribosomal protein L15); CP532_6486 (Ribosomal_L18A domain-containing protein); CP532_0671 (Uncharacterized protein); CP532_3577 (Uncharacterized protein); CP532_5265 (Uncharacterized protein); RPS1 (40S ribosomal protein S1); CP532_0563 (Uncharacterized protein); CP532_6238 (WD_REPEATS_REGION domain-containing protein); CP532_0585 (60S acidic ribosomal protein P0); CP532_6267 (Ribosomal_L18e/L15P domain-containing protein); CP532_3396 (60S ribosomal protein L36); CP532_4112 (Uncharacterized protein); CP532_0650 (Uncharacterized protein); CP532_6228 (Ribosomal protein L19); CP532_6245 (Ribosomal_L18e/L15P domain-containing protein)
Cytosolic large ribosomal subunit: CP532_4449 (Uncharacterized protein); CP532_4519 (Uncharacterized protein); CP532_2130 (Uncharacterized protein); CP532_6902 (Uncharacterized protein); CP532_2498 (60S ribosomal protein L29); CP532_3683 (60S ribosomal protein L27); CP532_3354 (60S ribosomal protein L13); CP532_5756 (Ribosomal_L7Ae domain-containing protein); CP532_4978 (Uncharacterized protein); CP532_4542 (BAG domain-containing protein); CP532_5776 (Uncharacterized protein); CP532_4197 (Ribosomal_L2_C domain-containing protein); CP532_1106 (Ribosomal_L14e domain-containing protein); CP532_5248 (4HBT domain-containing protein); CP532_6470 (Uncharacterized protein); CP532_1174 (RRN7-type domain-containing protein); CP532_0908 (Uncharacterized protein); CP532_5778 (Ribosomal_L16 domain-containing protein); CP532_1668 (Ribosomal protein L15); CP532_6486 (Ribosomal_L18A domain-containing protein); CP532_0671 (Uncharacterized protein); CP532_5265 (Uncharacterized protein); CP532_0585 (60S acidic ribosomal protein P0); CP532_6267 (Ribosomal_L18e/L15P domain-containing protein); CP532_3396 (60S ribosomal protein L36); CP532_0650 (Uncharacterized protein); CP532_6228 (Ribosomal protein L19); CP532_6245 (Ribosomal_L18e/L15P domain-containing protein)
Cytosolic large ribosomal subunit: CP532_2130 (Uncharacterized protein); CP532_2498 (60S ribosomal protein L29); CP532_5756 (Ribosomal_L7Ae domain-containing protein); CP532_4978 (Uncharacterized protein); CP532_4542 (BAG domain-containing protein); CP532_4197 (Ribosomal_L2_C domain-containing protein); CP532_1668 (Ribosomal protein L15); CP532_6486 (Ribosomal_L18A domain-containing protein); CP532_0671 (Uncharacterized protein); CP532_5265 (Uncharacterized protein); CP532_0585 (60S acidic ribosomal protein P0); CP532_6267 (Ribosomal_L18e/L15P domain-containing protein); CP532_0650 (Uncharacterized protein); CP532_6228 (Ribosomal protein L19)
Cytosolic large ribosomal subunit: CP532_4449 (Uncharacterized protein); CP532_6902 (Uncharacterized protein); CP532_3683 (60S ribosomal protein L27); CP532_3354 (60S ribosomal protein L13); CP532_1106 (Ribosomal_L14e domain-containing protein); CP532_6470 (Uncharacterized protein); CP532_1174 (RRN7-type domain-containing protein); CP532_0908 (Uncharacterized protein); CP532_3396 (60S ribosomal protein L36)
Cytosolic small ribosomal subunit, and Ribosomal protein L5: CP532_6504 (Uncharacterized protein); CP532_4225 (Uncharacterized protein); CP532_6514 (40S ribosomal protein S6); CP532_4474 (Uncharacterized protein); CP532_4619 (Ribosomal_S7 domain-containing protein); CP532_0918 (40S ribosomal protein S7); CP532_6912 (Uncharacterized protein); CP532_5196 (Uncharacterized protein); CP532_4598 (40S ribosomal protein S25); CP532_4229 (S5 DRBM domain-containing protein); CP532_4970 (Uncharacterized protein); CP532_6946 (S10_plectin domain-containing protein); CP532_5942 (Ribosomal_L7Ae domain-containing protein); CP532_4319 (Ribosomal_S10 domain-containing protein); CP532_5990 (Ribos_L4_asso_C domain-containing protein); CP532_5992 (Uncharacterized protein); CP532_4217 (Uncharacterized protein); CP532_5843 (40S ribosomal protein S26); CP532_3577 (Uncharacterized protein); RPS1 (40S ribosomal protein S1); CP532_0563 (Uncharacterized protein); CP532_6238 (WD_REPEATS_REGION domain-containing protein); CP532_4112 (Uncharacterized protein)
Cytosolic small ribosomal subunit, and Ribosomal protein L5: CP532_4225 (Uncharacterized protein); CP532_4474 (Uncharacterized protein); CP532_4619 (Ribosomal_S7 domain-containing protein); CP532_0918 (40S ribosomal protein S7); CP532_6912 (Uncharacterized protein); CP532_5196 (Uncharacterized protein); CP532_4970 (Uncharacterized protein); CP532_5942 (Ribosomal_L7Ae domain-containing protein); CP532_4319 (Ribosomal_S10 domain-containing protein); CP532_5990 (Ribos_L4_asso_C domain-containing protein); CP532_5992 (Uncharacterized protein); CP532_4217 (Uncharacterized protein); CP532_5843 (40S ribosomal protein S26); CP532_3577 (Uncharacterized protein); RPS1 (40S ribosomal protein S1); CP532_0563 (Uncharacterized protein); CP532_4112 (Uncharacterized protein)
Mixed, incl. Cytosolic small ribosomal subunit, and Ribosomal protein L5: CP532_4619 (Ribosomal_S7 domain-containing protein); CP532_0918 (40S ribosomal protein S7); CP532_5196 (Uncharacterized protein); CP532_5942 (Ribosomal_L7Ae domain-containing protein); CP532_4319 (Ribosomal_S10 domain-containing protein); CP532_5990 (Ribos_L4_asso_C domain-containing protein); CP532_5992 (Uncharacterized protein); CP532_4217 (Uncharacterized protein); CP532_5843 (40S ribosomal protein S26); CP532_3577 (Uncharacterized protein); CP532_4112 (Uncharacterized protein)
GTPase complex, and NRAGE signals death through JNK: CP532_5004 (WD_REPEATS_REGION domain-containing protein); CP532_3681 (Uncharacterized protein); CP532_5912 (Uncharacterized protein); CP532_2392 (G_PROTEIN_RECEP_F2_4 domain-containing protein); CP532_4975 (Uncharacterized protein); CP532_2169 (Uncharacterized protein); CP532_4268 (Uncharacterized protein); CP532_5471 (Git3 domain-containing protein)
Cytosolic small ribosomal subunit: CP532_4225 (Uncharacterized protein); CP532_4474 (Uncharacterized protein); CP532_6912 (Uncharacterized protein); CP532_4970 (Uncharacterized protein); RPS1 (40S ribosomal protein S1); CP532_0563 (Uncharacterized protein)
Mixed, incl. PITH domain, and Ribosomal protein L37ae/L37e: CP532_6060 (Uncharacterized protein); CP532_5117 (Uncharacterized protein); CP532_2526 (PITH domain-containing protein); CP532_3968 (Uncharacterized protein); CP532_2442 (40S ribosomal protein S24)
Elongation Factor 3, chromodomain-like insertion superfamily, and Ribosomal protein S8e: CP532_5786 (Uncharacterized protein); CP532_1189 (40S ribosomal protein S8); CP532_1285 (Uncharacterized protein); CP532_4958 (Uncharacterized protein); CP532_2325 (Uncharacterized protein)
Eukaryotic Translation Elongation: CP532_0484 (Uncharacterized protein); CP532_3124 (Uncharacterized protein); CP532_2950 (Uncharacterized protein); CP532_1333 (TCTP domain-containing protein); CP532_6211 (Tr-type G domain-containing protein)
7S RNA binding: CP532_1235 (Signal recognition particle subunit SRP68); CP532_5216 (Uncharacterized protein); CP532_2122 (Signal recognition particle 54 kDa protein); CP532_1266 (Uncharacterized protein); CP532_0694 (Signal recognition particle subunit SRP72)
Organellar large ribosomal subunit, and Translational (tr)-type GTP-binding domain: CP532_2400 (Uncharacterized protein); CP532_3922 (RF_PROK_I domain-containing protein); CP532_4389 (Ribosomal_L12 domain-containing protein); CP532_3899 (Uncharacterized protein); CP532_6559 (Uncharacterized protein); CP532_3657 (Uncharacterized protein); CP532_4442 (S1-like domain-containing protein); CP532_1491 (Uncharacterized protein); CP532_2892 (Uncharacterized protein); CP532_2132 (Uncharacterized protein); CP532_3266 (Uncharacterized protein); CP532_0900 (Tr-type G domain-containing protein); CP532_5724 (Uncharacterized protein); CP532_6029 (Uncharacterized protein); CP532_5704 (Ribosomal_L2_C domain-containing protein); CP532_4461 (Uncharacterized protein); CP532_1317 (Ribosomal_L23eN domain-containing protein); CP532_1004 (Uncharacterized protein); CP532_0998 (Uncharacterized protein); CP532_1714 (Ribosomal_L18_c domain-containing protein); CP532_2046 (KH type-2 domain-containing protein); CP532_3096 (Uncharacterized protein); CP532_6002 (Elongation factor Tu); MEF1 (Elongation factor G, mitochondrial); CP532_6833 (Ribosomal_L18e/L15P domain-containing protein); CP532_1613 (Uncharacterized protein); CP532_5078 (Uncharacterized protein); CP532_1726 (Uncharacterized protein); CP532_3604 (Uncharacterized protein); CP532_5805 (Uncharacterized protein); CP532_1928 (Uncharacterized protein); CP532_5423 (RRF domain-containing protein); CP532_0606 (Uncharacterized protein); CP532_0706 (Uncharacterized protein); CP532_5441 (Uncharacterized protein); CP532_4124 (Tr-type G domain-containing protein)
Organellar large ribosomal subunit, and Organellar small ribosomal subunit: CP532_2400 (Uncharacterized protein); CP532_3922 (RF_PROK_I domain-containing protein); CP532_3899 (Uncharacterized protein); CP532_6559 (Uncharacterized protein); CP532_3657 (Uncharacterized protein); CP532_4442 (S1-like domain-containing protein); CP532_2892 (Uncharacterized protein); CP532_2132 (Uncharacterized protein); CP532_3266 (Uncharacterized protein); CP532_0900 (Tr-type G domain-containing protein); CP532_5724 (Uncharacterized protein); CP532_6029 (Uncharacterized protein); CP532_5704 (Ribosomal_L2_C domain-containing protein); CP532_4461 (Uncharacterized protein); CP532_1317 (Ribosomal_L23eN domain-containing protein); CP532_0998 (Uncharacterized protein); CP532_1714 (Ribosomal_L18_c domain-containing protein); CP532_2046 (KH type-2 domain-containing protein); CP532_3096 (Uncharacterized protein); CP532_6002 (Elongation factor Tu); CP532_6833 (Ribosomal_L18e/L15P domain-containing protein); CP532_1613 (Uncharacterized protein); CP532_5078 (Uncharacterized protein); CP532_1726 (Uncharacterized protein); CP532_3604 (Uncharacterized protein); CP532_5805 (Uncharacterized protein); CP532_1928 (Uncharacterized protein); CP532_5423 (RRF domain-containing protein); CP532_0606 (Uncharacterized protein); CP532_0706 (Uncharacterized protein); CP532_5441 (Uncharacterized protein)
Organellar large ribosomal subunit, and Organellar small ribosomal subunit: CP532_2400 (Uncharacterized protein); CP532_3899 (Uncharacterized protein); CP532_6559 (Uncharacterized protein); CP532_3657 (Uncharacterized protein); CP532_4442 (S1-like domain-containing protein); CP532_2892 (Uncharacterized protein); CP532_2132 (Uncharacterized protein); CP532_5724 (Uncharacterized protein); CP532_6029 (Uncharacterized protein); CP532_5704 (Ribosomal_L2_C domain-containing protein); CP532_4461 (Uncharacterized protein); CP532_1317 (Ribosomal_L23eN domain-containing protein); CP532_1714 (Ribosomal_L18_c domain-containing protein); CP532_2046 (KH type-2 domain-containing protein); CP532_3096 (Uncharacterized protein); CP532_6002 (Elongation factor Tu); CP532_6833 (Ribosomal_L18e/L15P domain-containing protein); CP532_1613 (Uncharacterized protein); CP532_5078 (Uncharacterized protein); CP532_1726 (Uncharacterized protein); CP532_3604 (Uncharacterized protein); CP532_5805 (Uncharacterized protein); CP532_1928 (Uncharacterized protein); CP532_0606 (Uncharacterized protein); CP532_5441 (Uncharacterized protein)
Organellar large ribosomal subunit, and Ribosomal_S15: CP532_2400 (Uncharacterized protein); CP532_6559 (Uncharacterized protein); CP532_3657 (Uncharacterized protein); CP532_2892 (Uncharacterized protein); CP532_2132 (Uncharacterized protein); CP532_5724 (Uncharacterized protein); CP532_6029 (Uncharacterized protein); CP532_5704 (Ribosomal_L2_C domain-containing protein); CP532_1317 (Ribosomal_L23eN domain-containing protein); CP532_1714 (Ribosomal_L18_c domain-containing protein); CP532_2046 (KH type-2 domain-containing protein); CP532_3096 (Uncharacterized protein); CP532_6002 (Elongation factor Tu); CP532_6833 (Ribosomal_L18e/L15P domain-containing protein); CP532_1613 (Uncharacterized protein); CP532_5078 (Uncharacterized protein); CP532_1726 (Uncharacterized protein); CP532_3604 (Uncharacterized protein); CP532_5805 (Uncharacterized protein); CP532_5441 (Uncharacterized protein)
Mixed, incl. Organellar large ribosomal subunit, and Ribosomal_S15: CP532_2400 (Uncharacterized protein); CP532_2132 (Uncharacterized protein); CP532_5724 (Uncharacterized protein); CP532_6029 (Uncharacterized protein); CP532_1317 (Ribosomal_L23eN domain-containing protein); CP532_1714 (Ribosomal_L18_c domain-containing protein); CP532_2046 (KH type-2 domain-containing protein); CP532_3096 (Uncharacterized protein); CP532_6002 (Elongation factor Tu); CP532_1726 (Uncharacterized protein); CP532_3604 (Uncharacterized protein); CP532_5805 (Uncharacterized protein); CP532_5441 (Uncharacterized protein)
Mixed, incl. Ribosomal protein S19, and Ribosomal protein L23: CP532_5724 (Uncharacterized protein); CP532_1317 (Ribosomal_L23eN domain-containing protein); CP532_1714 (Ribosomal_L18_c domain-containing protein); CP532_6002 (Elongation factor Tu); CP532_5805 (Uncharacterized protein); CP532_5441 (Uncharacterized protein)
Mixed, incl. Ribosomal protein L2, and Ribosomal protein L15: CP532_3657 (Uncharacterized protein); CP532_5704 (Ribosomal_L2_C domain-containing protein); CP532_6833 (Ribosomal_L18e/L15P domain-containing protein); CP532_1613 (Uncharacterized protein); CP532_5078 (Uncharacterized protein)
Organellar ribosome: CP532_2550 (Uncharacterized protein); CP532_5741 (Ribosomal_S7 domain-containing protein); CP532_0210 (MRP-S28 domain-containing protein); CP532_3636 (37S ribosomal protein mrp10, mitochondrial); CP532_0989 (DPH-type MB domain-containing protein); CP532_4829 (Uncharacterized protein); CP532_2839 (Ribosomal_L16 domain-containing protein); CP532_0482 (Uncharacterized protein); CP532_6943 (L51_S25_CI-B8 domain-containing protein); CP532_6507 (S5 DRBM domain-containing protein); CP532_2744 (Uncharacterized protein); CP532_3699 (Uncharacterized protein); CP532_1000 (Uncharacterized protein); CP532_1184 (MRP-L46 domain-containing protein); CP532_2108 (Uncharacterized protein); CP532_2919 (Ribosomal_L30 domain-containing protein); CP532_3684 (Ribosomal_S10 domain-containing protein); CP532_2901 (Uncharacterized protein); CP532_2689 (Uncharacterized protein); CP532_1947 (Uncharacterized protein); CP532_2173 (37S ribosomal protein S25, mitochondrial); CP532_5300 (Uncharacterized protein); CP532_2343 (Uncharacterized protein); CP532_2806 (Uncharacterized protein); CP532_2780 (Uncharacterized protein); CP532_6698 (Uncharacterized protein); CP532_0361 (Uncharacterized protein); CP532_0296 (Nucleoside diphosphate kinase); CP532_3784 (Uncharacterized protein); CP532_6375 (Uncharacterized protein); CP532_2631 (Sod_Fe_C domain-containing protein); CP532_7013 (RNase III domain-containing protein); CP532_4002 (L51_S25_CI-B8 domain-containing protein); RPS0 (40S ribosomal protein S0)
Organellar ribosome: CP532_5741 (Ribosomal_S7 domain-containing protein); CP532_0210 (MRP-S28 domain-containing protein); CP532_0482 (Uncharacterized protein); CP532_6943 (L51_S25_CI-B8 domain-containing protein); CP532_6507 (S5 DRBM domain-containing protein); CP532_3699 (Uncharacterized protein); CP532_1184 (MRP-L46 domain-containing protein); CP532_2108 (Uncharacterized protein); CP532_2919 (Ribosomal_L30 domain-containing protein); CP532_3684 (Ribosomal_S10 domain-containing protein); CP532_2689 (Uncharacterized protein); CP532_1947 (Uncharacterized protein); CP532_5300 (Uncharacterized protein); CP532_2806 (Uncharacterized protein); CP532_2780 (Uncharacterized protein); CP532_0361 (Uncharacterized protein); CP532_0296 (Nucleoside diphosphate kinase); CP532_7013 (RNase III domain-containing protein); CP532_4002 (L51_S25_CI-B8 domain-containing protein); RPS0 (40S ribosomal protein S0)
Organellar small ribosomal subunit, and Ribosomal protein S2: CP532_5741 (Ribosomal_S7 domain-containing protein); CP532_0210 (MRP-S28 domain-containing protein); CP532_6943 (L51_S25_CI-B8 domain-containing protein); CP532_6507 (S5 DRBM domain-containing protein); CP532_3699 (Uncharacterized protein); CP532_2108 (Uncharacterized protein); CP532_3684 (Ribosomal_S10 domain-containing protein); CP532_2689 (Uncharacterized protein); CP532_2806 (Uncharacterized protein); RPS0 (40S ribosomal protein S0)
Mixed, incl. mRNA 5-UTR binding, and Ribosomal protein S10: CP532_6943 (L51_S25_CI-B8 domain-containing protein); CP532_2108 (Uncharacterized protein); CP532_3684 (Ribosomal_S10 domain-containing protein); CP532_2689 (Uncharacterized protein); CP532_2806 (Uncharacterized protein)
Mixed, incl. Ribosomal protein L23, and Ribosomal protein L30p/L7e: CP532_0482 (Uncharacterized protein); CP532_2919 (Ribosomal_L30 domain-containing protein); CP532_1947 (Uncharacterized protein); CP532_5300 (Uncharacterized protein); CP532_4002 (L51_S25_CI-B8 domain-containing protein)
Organellar ribosome: CP532_2550 (Uncharacterized protein); CP532_0989 (DPH-type MB domain-containing protein); CP532_4829 (Uncharacterized protein); CP532_2839 (Ribosomal_L16 domain-containing protein); CP532_2744 (Uncharacterized protein); CP532_1000 (Uncharacterized protein); CP532_2901 (Uncharacterized protein); CP532_6698 (Uncharacterized protein); CP532_6375 (Uncharacterized protein); CP532_2631 (Sod_Fe_C domain-containing protein)
